Protoporphyrin-IX biosynthesis in Shigella dysenteriae Sd197

Class: Porphyrin-containing compound metabolism. Proteins placed by automatic annotation (unreviewed entries).

Sub-pathway: coproporphyrinogen-III from 5-aminolevulinate
Step 1 of 4: porphobilinogen synthase (EC 4.2.1.24). Genes: hemB (SDY_0501, Q32IZ9)
  2 5-aminolevulinate = porphobilinogen + 2 H2O + H(+) [RHEA:24064]
Step 2 of 4: hydroxymethylbilane synthase (EC 2.5.1.61). Genes: hemC (SDY_3941, Q329Y0)
  4 porphobilinogen + H2O = hydroxymethylbilane + 4 NH4(+) [RHEA:13185]
Step 3 of 4: uroporphyrinogen-III synthase (EC 4.2.1.75). Genes: hemD (SDY_3942, Q329X9)
  hydroxymethylbilane = uroporphyrinogen III + H2O [RHEA:18965]

Sub-pathway: protoporphyrinogen-IX from coproporphyrinogen-III (AdoMet route)
Step 1 of 1: coproporphyrinogen dehydrogenase (EC 1.3.98.3). Genes: hemN (SDY_3876, Q32A38)
  coproporphyrinogen III + 2 S-adenosyl-L-methionine = protoporphyrinogen IX + 2 5'-deoxyadenosine + 2 L-methionine + 2 CO2 [RHEA:15425]

Sub-pathway: protoporphyrin-IX from protoporphyrinogen-IX
Step 1 of 1: protoporphyrinogen IX dehydrogenase (quinone) (EC 1.3.5.3). Genes: hemG (SDY_3895, Q32A25)
  protoporphyrinogen IX + 3 a quinone = protoporphyrin IX + 3 a quinol [RHEA:65032]
  protoporphyrinogen IX + 3 a menaquinone = protoporphyrin IX + 3 a menaquinol [RHEA:27409]
  protoporphyrinogen IX + 3 a ubiquinone = protoporphyrin IX + 3 a ubiquinol [RHEA:63936]
